# Amino acid metabolism > biosynthesis > glutamate family > histidine

Organism: Sequoiadendron giganteum
Source: MapMan bin assignment (PLAZA 5.0)

Amino acid metabolism > biosynthesis > glutamate family > histidine > ribose-phosphate diphosphokinase (1):
SEGI_04978

Amino acid metabolism > biosynthesis > glutamate family > histidine > ATP phosphoribosyl transferase (2):
SEGI_29627, SEGI_05755

Amino acid metabolism > biosynthesis > glutamate family > histidine > bifunctional phosphoribosyl-ATP diphosphatase and phosphoribosyl-AMP cyclohydrolase (1):
SEGI_19426

Amino acid metabolism > biosynthesis > glutamate family > histidine > phosphoribosyl-formimino-AICAR-phosphate isomerase (2):
SEGI_22783, SEGI_28293

Amino acid metabolism > biosynthesis > glutamate family > histidine > imidazoleglycerol-phosphate synthase (3):
SEGI_16435 SEGI_31768 SEGI_35364

Amino acid metabolism > biosynthesis > glutamate family > histidine > imidazoleglycerol-phosphate dehydratase (1):
SEGI_10012

Amino acid metabolism > biosynthesis > glutamate family > histidine > histidinol dehydrogenase (1):
SEGI_09299

Identifier: 4.1.1.2
Parent bin: Amino acid metabolism > biosynthesis > glutamate family
Child terms with annotated genes: Amino acid metabolism > biosynthesis > glutamate family > histidine > ribose-phosphate diphosphokinase (1); Amino acid metabolism > biosynthesis > glutamate family > histidine > ATP phosphoribosyl transferase (2); Amino acid metabolism > biosynthesis > glutamate family > histidine > bifunctional phosphoribosyl-ATP diphosphatase and phosphoribosyl-AMP cyclohydrolase (1); Amino acid metabolism > biosynthesis > glutamate family > histidine > phosphoribosyl-formimino-AICAR-phosphate isomerase (2); Amino acid metabolism > biosynthesis > glutamate family > histidine > imidazoleglycerol-phosphate synthase (3); Amino acid metabolism > biosynthesis > glutamate family > histidine > imidazoleglycerol-phosphate dehydratase (1); Amino acid metabolism > biosynthesis > glutamate family > histidine > histidinol dehydrogenase (1)
